# Vancomycin resistance - Apibacter sp. B2966
KEGG pathway apib01502
Organism: Apibacter sp. B2966 (Prokaryotes > Bacteria > Bacteroidota > Apibacter)
Projected from a reference pathway through KEGG orthologs, so not all of it need apply to this organism.
Class: Human Diseases > Drug resistance: antimicrobial

Vancomycin (VCM) is a glycopeptide antibiotic agent that inhibits the synthesis of peptidolgycan in the production of bacterial cell walls. It is active in most Gram-positive bacteria and acts by binding to the D-Ala-D-Ala C-terminus of pentapeptide, thus blocking the addition of subunits to the peptidoglycan backbone. The resistance to VCM was first described among enterococci in the late 1980s in Europe. Subsequently, vancomycin-resistant enteococci (VRE) have been observed in many countries. The genes encoding resistance are carried on plasmids that can tranfer themselves from cell to cell and on tranponsons that can jump from plamids to the chromosome. Up to now, at least six resistance operon types are characterized, namely VanA, VanB, VanC, VanD, VanE and VanG. The VanA and VanB operons are detected on plasmids or in the chromosome, whereas the rest are found in the chromosome. In addition, Streptomyces, which is non-pathogenic, non-glycopeptide-producing actinomycete, also shows high-level resistance to VCM. In Streptomyces, novel genes (vanK and vanJ) are characterized with no counterparts found in the resistance clusters of pathogenic bacteria. The expression of vancomycin resistance pathway is induced by the VanS-VanR two component system, and D-Ala-D-Lac or D-Ala-D-Ser dipsipeptides are formed in place of D-Ala-D-Ala dipeptide. Thus, VCM cannot bind to pentadepsipeptide[D-Lac] or pentadepsipeptide[D-Ser]. The D-Ala-D-Lac variation shows high levels of resistance to VCM, especially in VanA type, wheras the D-Ala-D-Ser variation shows low levels of resistance. The modified pepidoglycan can interact with cross-linking enzymes (PBPs), thus cell wall is successfully formed.

Genes:
G8C43_02380: D-alanine--D-alanine ligase [K01921; EC 6.3.2.4]
G8C43_07195: bifunctional UDP-N-acetylmuramoyl-tripeptide:D-alanyl-D-alanine ligase/alanine racemase [K01798; EC 5.1.1.1, 6.3.2.10]
G8C43_05150: UDP-N-acetylmuramoyl-tripeptide--D-alanyl-D-alanine ligase [K01929; EC 6.3.2.10]
G8C43_08005: phospho-N-acetylmuramoyl-pentapeptide-transferase [K01000; EC 2.7.8.13]
murG (G8C43_07990): undecaprenyldiphospho-muramoylpentapeptide beta-N-acetylglucosaminyltransferase [K02563; EC 2.4.1.227]
G8C43_01080: VanW family protein [K18346]
